Organism: Beijerinckia indica sub indica ATCC 9039, genome GCF_000019845.1 (Alphaproteobacteria); 21 of 21 orthologous groups of one pathway present.

- RpsA, Ribosomal protein S1 (COG0539): BIND_RS14810 (WP_012385855.1, 577 aa)
- RpsB, Ribosomal protein S2 (COG0052): BIND_RS11245 (WP_041778729.1, 336 aa)
- RpsC, Ribosomal protein S3 (COG0092): BIND_RS06905 (WP_012384357.1, 241 aa)
- RpsD, Ribosomal protein S4 or related protein (COG0522): BIND_RS06365 (WP_012384254.1, 205 aa)
- RpsE, Ribosomal protein S5 (COG0098): BIND_RS06960 (WP_012384368.1, 189 aa)
- RpsF, Ribosomal protein S6 (COG0360): BIND_RS11645 (WP_012385269.1, 151 aa)
- RpsG, Ribosomal protein S7 (COG0049): BIND_RS06855 (WP_012384347.1, 156 aa)
- RpsH, Ribosomal protein S8 (COG0096): BIND_RS06945 (WP_012384365.1, 132 aa)
- RpsI, Ribosomal protein S9 (COG0103): BIND_RS07000 (WP_012384376.1, 159 aa)
- RpsJ, Ribosomal protein S10 (COG0051): BIND_RS06870 (WP_012384350.1, 102 aa)
- RpsK, Ribosomal protein S11 (COG0100): BIND_RS10290 (WP_012385015.1, 129 aa)
- RpsL, Ribosomal protein S12 (COG0048): BIND_RS06850 (WP_012384346.1, 123 aa)
- RpsM, Ribosomal protein S13 (COG0099): BIND_RS10285 (WP_012385014.1, 122 aa)
- RpsN, Ribosomal protein S14 (COG0199): BIND_RS06940 (WP_012384364.1, 101 aa)
- RpsO, Ribosomal protein S15P/S13E (COG0184): BIND_RS16180 (WP_012386101.1, 89 aa)
- RpsP, Ribosomal protein S16 (COG0228): BIND_RS17005 (WP_012386257.1, 120 aa)
- RpsQ, Ribosomal protein S17 (COG0186): BIND_RS06920 (WP_012384360.1, 80 aa)
- RpsR, Ribosomal protein S18 (COG0238): BIND_RS11650 (WP_012385270.1, 80 aa)
- RpsS, Ribosomal protein S19 (COG0185): BIND_RS06895 (WP_012384355.1, 92 aa)
- RpsT, Ribosomal protein S20 (COG0268): BIND_RS00010 (WP_012383018.1, 87 aa)
- RpsU, Ribosomal protein S21 (COG0828): BIND_RS01620 (WP_012383330.1, 79 aa)

Pathway or system: Ribosome 30S subunit.
